Oxalate degradation in Cupriavidus necator H16

Class: Metabolic intermediate degradation. Proteins placed by automatic annotation (unreviewed entries).

Sub-pathway: CO(2) and formate from oxalate
Step 1 of 2: formyl-CoA transferase (EC 2.8.3.16). Genes: frc (H16_B1717, Q0K0H2), frc (H16_B1711, Q0K0H8)
  formyl-CoA + oxalate = oxalyl-CoA + formate [RHEA:16545]
